Tricarboxylic acid cycle in Pseudonocardia sediminis

Class: Carbohydrate metabolism. Proteins placed by automatic annotation (unreviewed entries).

Sub-pathway: (S)-malate from fumarate
Step 1 of 1: fumarate hydratase (EC 4.2.1.2). Genes: fumC (EV383_0833, A0A4V2FQA5)
  (S)-malate = fumarate + H2O [RHEA:12460]

Sub-pathway: isocitrate from oxaloacetate
Step 1 of 2: citrate synthase (unknown stereospecificity) (EC 2.3.3.16); citrate (Si)-synthase (EC 2.3.3.1). Genes: EV383_0595 (A0A4Q7UPU2)
  oxaloacetate + acetyl-CoA + H2O = citrate + CoA + H(+) [RHEA:16845]
Step 2 of 2: aconitate hydratase (EC 4.2.1.3). Genes: EV383_3168 (A0A4Q7UWN9)
  citrate = D-threo-isocitrate [RHEA:10336]

Sub-pathway: succinyl-CoA from 2-oxoglutarate (dehydrogenase route)
Step 1 of 1: dihydrolipoyllysine-residue succinyltransferase (EC 2.3.1.61); oxoglutarate dehydrogenase (succinyl-transferring) (EC 1.2.4.2). Genes: EV383_5056 (A0A4Q7V607)
  N(6)-[(R)-dihydrolipoyl]-L-lysyl-[protein] + succinyl-CoA = N(6)-[(R)-S(8)-succinyldihydrolipoyl]-L-lysyl-[protein] + CoA [RHEA:15213]
  N(6)-[(R)-lipoyl]-L-lysyl-[protein] + 2-oxoglutarate + H(+) = N(6)-[(R)-S(8)-succinyldihydrolipoyl]-L-lysyl-[protein] + CO2 [RHEA:12188]

Sub-pathway: succinate from succinyl-CoA (ligase route)
Step 1 of 1: succinate--CoA ligase (ADP-forming) (EC 6.2.1.5); succinate--CoA ligase (GDP-forming) (EC 6.2.1.4). Genes: sucC (EV383_5240, A0A4Q7V485), sucD (EV383_5239, A0A4V2FRE8)
  succinate + ATP + CoA = succinyl-CoA + ADP + phosphate [RHEA:17661]
  GTP + succinate + CoA = succinyl-CoA + GDP + phosphate [RHEA:22120]

Not placed at a step:
Other members. Genes: EV383_0591 (A0A4Q7UUQ6), EV383_3584 (A0A4Q7UXA2)
